Flavonoid biosynthesis in Thalictrum thalictroides

Class: Secondary metabolite biosynthesis. Proteins placed by automatic annotation (unreviewed entries).

Other members. Genes: FRX31_032955 (A0A7J6UXW5)
